Isopentenyl diphosphate biosynthesis via DXP pathway in Aquisalimonas asiatica

Class: Isoprenoid biosynthesis. Proteins placed by automatic annotation (unreviewed entries).

Sub-pathway: isopentenyl diphosphate from 1-deoxy-D-xylulose 5-phosphate
Step 1 of 6: 1-deoxy-D-xylulose-5-phosphate reductoisomerase (EC 1.1.1.267). Genes: dxr (SAMN04488052_101622, A0A1H8QK99)
  2-C-methyl-D-erythritol 4-phosphate + NADP(+) = 1-deoxy-D-xylulose 5-phosphate + NADPH + H(+) [RHEA:13717]
Step 2 of 6: 2-C-methyl-D-erythritol 4-phosphate cytidylyltransferase (EC 2.7.7.60). Genes: ispD (SAMN04488052_101603, A0A1H8QIY5)
  2-C-methyl-D-erythritol 4-phosphate + CTP + H(+) = 4-CDP-2-C-methyl-D-erythritol + diphosphate [RHEA:13429]
Step 3 of 6: 4-(cytidine 5'-diphospho)-2-C-methyl-D-erythritol kinase (EC 2.7.1.148). Genes: ispE (SAMN04488052_11145, A0A1H8VBT6)
  4-CDP-2-C-methyl-D-erythritol + ATP = 4-CDP-2-C-methyl-D-erythritol 2-phosphate + ADP + H(+) [RHEA:18437]
Step 4 of 6: 2-C-methyl-D-erythritol 2,4-cyclodiphosphate synthase (EC 4.6.1.12). Genes: ispF (SAMN04488052_101602, A0A1H8QIU8)
  4-CDP-2-C-methyl-D-erythritol 2-phosphate = 2-C-methyl-D-erythritol 2,4-cyclic diphosphate + CMP [RHEA:23864]
Step 5 of 6: (E)-4-hydroxy-3-methylbut-2-enyl-diphosphate synthase (flavodoxin) (EC 1.17.7.3). Genes: ispG (SAMN04488052_101561, A0A1H8QH41)
  (2E)-4-hydroxy-3-methylbut-2-enyl diphosphate + oxidized [flavodoxin] + H2O + 2 H(+) = 2-C-methyl-D-erythritol 2,4-cyclic diphosphate + reduced [flavodoxin] [RHEA:43604]
Step 6 of 6: 4-hydroxy-3-methylbut-2-enyl diphosphate reductase (EC 1.17.7.4). Genes: ispH (SAMN04488052_102436, A0A1H8S3U5)
  isopentenyl diphosphate + 2 oxidized [2Fe-2S]-[ferredoxin] + H2O = (2E)-4-hydroxy-3-methylbut-2-enyl diphosphate + 2 reduced [2Fe-2S]-[ferredoxin] + 2 H(+) [RHEA:24488]
  dimethylallyl diphosphate + 2 oxidized [2Fe-2S]-[ferredoxin] + H2O = (2E)-4-hydroxy-3-methylbut-2-enyl diphosphate + 2 reduced [2Fe-2S]-[ferredoxin] + 2 H(+) [RHEA:24825]
